Pathway: Bacterial chemotaxis - Lysobacter enzymogenes M497-1
KEGG pathway lem02030
Organism: Lysobacter enzymogenes M497-1 (Prokaryotes > Bacteria > other Gammaproteobacteria > Lysobacter)
Projected from a reference pathway through KEGG orthologs, so not all of it need apply to this organism.
Class: Cellular Processes > Cell motility

Interactions and regulation (reference wiring, genes placed by orthology):
* LEN_2151 [mcp] activates LEN_1207 [cheA].
* LEN_1207 [cheA] activates LEN_1208 [cheY] by phosphorylation.
* LEN_1208 [cheY] acts indirectly on fliN.
* LEN_1209 [cheX] inhibits LEN_1208 [cheY] by dephosphorylation.
* fliN inhibits LEN_1208 [cheY] by dephosphorylation.

Genes:
* LEN_2151: methyl-accepting chemotaxis protein [K03406]
* LEN_1207: CheA signal transduction histidine kinase [K03407; EC 2.7.13.3]
* LEN_1208: conserved hypothetical protein [K03413]
* LEN_1209: conserved hypothetical protein [K03409]
* fliN (LEN_1439): flagellar motor switch protein fliN (fragment) [K02417]
